Alk
Organism: Mus musculus (translated from human by orthology)
Evidence: text mining, prediction, high-throughput screens or automatic expansion of pathway diagrams; not curated as such by hand
Identifier: P97793
Protein name: ALK tyrosine kinase receptor

Text-mined or predicted regulation:
1. Hck (Tyrosine-protein kinase HCK) acts on Alk [NetworKIN; PMID 17570479]
2. Igf1r acts on Alk [NetworKIN; PMID 17570479]
3. Junb (Transcription factor JunB) induces transcription of Alk [ExTRI; PMID 17690253, 21326808]
4. Ar (Androgen receptor) regulates transcription of Alk [HTRIdb, ReMap, DoRothEA confidence D; PMID 20610535]
5. Cebpb (CCAAT/enhancer-binding protein beta) induces transcription of Alk [ExTRI; PMID 21343335]
6. Esr1 (Estrogen receptor) induces transcription of Alk [ExTRI, PAZAR, DoRothEA confidence D; PMID 21976498]
7. Stat5a (Signal transducer and activator of transcription 5A) induces transcription of Alk [ExTRI; PMID 17922009]
8. Transcription factors without a cited paper, each regulates transcription of Alk: Ahr, Arnt, Ascl1, Clock, Eomes, Gata2, Hoxb13, Mafb, Mafk, Myod1, Nfic, Nme2, Pax8, Pdx1, Prox1, Six2, Smad1, Smad4, Sox11, Tp63, Twist1, Znf143 [ReMap, DoRothEA confidence D]; Ctcf, Gata3, Mitf, Prdm14 [PAZAR, ReMap, DoRothEA confidence B]; E2f1, Egr1, Foxa1, Hnf4a, Runx1, Stat1, Tfap2c, Tp53 [PAZAR, DoRothEA confidence D]; Fos [JASPAR, PAZAR, DoRothEA confidence C]; Grhl2, Tead4 [HOCOMOCO, ReMap, DoRothEA confidence C]; Sox2 [ARACNe-GTEx, PAZAR, ReMap, DoRothEA confidence B]